ethanol degradation II

Organism: Nelumbo nucifera
Source: SacredlotusCyc enzyme list, placed on PMN pathways by enzyme name (computationally predicted pathway/genome database)

Reaction steps:
1. ethanol + NAD+ <=> acetaldehyde + NADH + H+ (EC 1.1.1.1; ALCOHOL-DEHYDROG-RXN)
   enzyme: alcohol dehydrogenase, encoded by LOC104593731, LOC104587947, LOC104587950, LOC104602100, LOC104602724, LOC104604654, LOC104591592, LOC104608646
2. acetaldehyde + H2O + NAD+ => acetate + NADH + 2 H+ (EC 1.2.1.3; RXN66-3)
   no enzyme is linked to this step in the database
3. coenzyme A + acetate + ATP <=> acetyl-CoA + diphosphate + AMP (EC 6.2.1.1; ACETATE--COA-LIGASE-RXN)
   enzyme: acetyl-CoA synthetase (AMP-forming), encoded by LOC104598812, LOC104592674, LOC104592676, LOC104611109, LOC104600464, LOC104600749, LOC104605106, LOC104591930

Genes (16): LOC104593731, LOC104587947, LOC104587950, LOC104602100, LOC104602724, LOC104604654, LOC104591592, LOC104608646, LOC104598812, LOC104592674, LOC104592676, LOC104611109, LOC104600464, LOC104600749, LOC104605106, LOC104591930

Identifier: PWY66-21
Pathway class: Ethanol Degradation
Evidence in the reference record: computational

Summary (from the reference record of this pathway):
Trees, unlike herbaceous and lower plants, seem to have constitutively high levels of alcohol dehydrogenase activity in their leaves. Ethanol, the substrate for this enzyme, has been detected in the xylem sap of poplar [PMID 16666209], and ethanol levels in the transpiration stream may rise after fermentation occurs in flooded roots. Trees may use alcohol dehydrogenase-dependent oxidative ethanol degradation to recover the carbon and energy that are invested in ethanol production [PMID 12231807]. There is good evidence for the existence of this pathway in poplar. First of all, when radiolabeled ethanol is applied to exised leaves, labeled acetate is produced [PMID 12231807]. This could be achieved using alcohol dehydrogenase (depicted in this pathway) or catalase as shown in ethanol degradation IV. Alcohol dehydrogenase activity can be detected in poplar leaves, stems, and roots [PMID 16665586, 16666209], indicating that this version of the pathway is likely to exist. In humans, this ethanol degradation pathway begins with conversion of ethanol to acetaldehyde by cytosolic alcohol dehydrogenase. The resulting acetaldehyde passes into the mitochondrial compartment where it is converted to acetate (by mitochondrial aldehyde dehydrogenase).. Plants have both cytosolic and mitochondrial aldehyde dehydrogenases [PMID 16656475] and it is not clear what subcellular movements of intermediate compounds occur in poplar. Experimental support for the last step in this pathway has also been obtained. Labeled TCA cycle intermediates can be identified during ethanol feeding experiments, which is consistent with the labeled acetate being converted to acetyl-CoA and then fed into primary metabolism [PMID 12231807]. Four distinct human ethanol degradation pathways have been described - three oxidative pathways and one nonoxidative pathway (see MetaCyc). The exact set of ethanol degradation mechanisms present in poplar trees have not yet been determined.
